Organism: Solanum tuberosum
Source: MapMan bin assignment (Mercator4 v7, UniTato)

Genes assigned to this bin (1):
- Soltu.DM.12G002790

MapMan bin: Protein biosynthesis > organellar translation machinery > translation initiation > initiation factor *(IF-1)
Identifier: 17.6.4.2
Parent bin: Protein biosynthesis > organellar translation machinery > translation initiation
